A KEGG organism pathway
Organism: Spongiibacter sp. IMCC21906 (Prokaryotes > Bacteria > other Gammaproteobacteria > Spongiibacter)
The steps and any description are KEGG's general ones. This genome's genes are matched to them by orthology.

Genes
endonuclease III (IMCC21906_02647): DNA-(apurinic or apyrimidinic site) lyase [K10773; EC 3.2.2.-, 4.2.99.18]
IMCC21906_01822: Uracil-DNA glycosylase [K03648; EC 3.2.2.27]
IMCC21906_00816: A/G-specific DNA-adenine glycosylase [K03575; EC 3.2.2.31]
IMCC21906_00171: DNA-(apurinic or apyrimidinic site) lyase [K10563; EC 3.2.2.23, 4.2.99.18]
IMCC21906_02848: DNA-3-methyladenine glycosylase I [K01246; EC 3.2.2.20]
IMCC21906_00294: exodeoxyribonuclease III Xth [K01142; EC 3.1.11.2]
IMCC21906_01970: exodeoxyribonuclease III [K01142; EC 3.1.11.2]
IMCC21906_00492: DNA polymerase I [K02335; EC 2.7.7.7]
IMCC21906_01869: single-stranded-DNA-specific exonuclease RecJ [K07462; EC 3.1.-.-]
IMCC21906_02317: DNA ligase, NAD-dependent [K01972; EC 6.5.1.2]

This pathway is Base excision repair - Spongiibacter sp. IMCC21906.
KEGG pathway spoi03410
Class: Genetic Information Processing > Replication and repair
